Organism: Thiorhodovibrio frisius. Proteins placed by automatic annotation (unreviewed entries).

Sub-pathway: GDP-L-fucose from GDP-alpha-D-mannose
Step 2 of 2: GDP-L-fucose synthase (EC 1.1.1.271). Genes: fcl (Thi970DRAFT_02507, H8YZX7)
  GDP-beta-L-fucose + NADP(+) = GDP-4-dehydro-alpha-D-rhamnose + NADPH + H(+) [RHEA:18885]

Pathway: GDP-L-fucose biosynthesis via de novo pathway (nucleotide-sugar biosynthesis) in Thiorhodovibrio frisius.
